A KEGG organism pathway
Organism: Leptospira weilii (Prokaryotes > Bacteria > Spirochaetota > Leptospira)
Genes are placed on KEGG's reference pathway by orthology. The organism may not use every step.

Reactions:
- D-Glucose 1-phosphate => UDP-glucose. UTP + D-Glucose 1-phosphate <=> Diphosphate + UDP-glucose (R00289, EC 2.7.7.9). Catalysed by UTP--glucose-1-phosphate uridylyltransferase: FHG68_20120.
- D-Glucose 1-phosphate <=> D-Glucose 6-phosphate (R08639, EC 5.4.2.2). Catalysed by phosphoglucomutase: FHG68_09525.
- D-Glucose => D-Glucose 6-phosphate. ATP + D-Glucose <=> ADP + D-Glucose 6-phosphate (R00299, EC 2.7.1.2). Catalysed by glucokinase: FHG68_13905.
- D-Glucose 6-phosphate <=> D-Fructose 6-phosphate (R00771, EC 5.3.1.9). Catalysed by glucose-6-phosphate isomerase: FHG68_15475.
- Maltose => D-Glucose. Maltose + H2O <=> 2 D-Glucose (R00028, EC 3.2.1.20). Catalysed by alpha-glucosidase: FHG68_13290.
- Sucrose => D-Glucose + D-Fructose. Sucrose + H2O <=> D-Fructose + D-Glucose (R00801, EC 3.2.1.20). Catalysed by alpha-glucosidase: FHG68_13290.

This pathway is Starch and sucrose metabolism - Leptospira weilii.
KEGG pathway lwl00500
Class: Metabolism > Carbohydrate metabolism
